Organism: Pseudomonas thivervalensis. Proteins placed by automatic annotation (unreviewed entries).

Sub-pathway: ADP-L-glycero-beta-D-manno-heptose from D-glycero-beta-D-manno-heptose 7-phosphate
Step 3 of 4: D-glycero-beta-D-manno-heptose 1-phosphate adenylyltransferase (EC 2.7.7.70); D-glycero-beta-D-manno-heptose-7-phosphate kinase (EC 2.7.1.167). Genes: hldE (CEQ51_17625, A0A176NNF5)
  D-glycero-beta-D-manno-heptose 1-phosphate + ATP + H(+) = ADP-D-glycero-beta-D-manno-heptose + diphosphate [RHEA:27465]
  D-glycero-beta-D-manno-heptose 7-phosphate + ATP = D-glycero-beta-D-manno-heptose 1,7-bisphosphate + ADP + H(+) [RHEA:27473]

Pathway: ADP-L-glycero-beta-D-manno-heptose biosynthesis (nucleotide-sugar biosynthesis) in Pseudomonas thivervalensis.
